A KEGG organism pathway
Organism: Mycolicibacter minnesotensis (Prokaryotes > Bacteria > Actinomycetota > Mycolicibacter)
Derived from the reference map by orthology, which does not show that the pathway is active here.

## Genes
* MMIN_00680: hypothetical protein [K03072]
* secF (MMIN_00670): protein translocase subunit SecF [K03074]
* secE (MMIN_23300): protein translocase subunit SecE [K03073]
* MMIN_38740: putative protein-export membrane protein SecG [K03075]
* secY (MMIN_10100): protein translocase subunit SecY [K03076]
* yajC (MMIN_00690): preprotein translocase subunit YajC [K03210]
* MMIN_17510: membrane protein insertase YidC [K03217]
* secA1 (MMIN_07150): protein translocase subunit SecA 1 [K03070; EC 7.4.2.8]
* secA2 (MMIN_35600): protein translocase subunit SecA 2 [K03070; EC 7.4.2.8]
* ftsY (MMIN_03520): signal recognition particle receptor FtsY [K03110]
* ffh (MMIN_03380): signal recognition particle protein [K03106; EC 3.6.5.4]
* tatA (MMIN_37220): Sec-independent protein translocase protein TatA [K03116]
* MMIN_28270: hypothetical protein [K03117]
* tatC (MMIN_37210): Sec-independent protein translocase protein TatC [K03118]

Name of this pathway: Bacterial secretion system - Mycolicibacter minnesotensis
KEGG pathway mmin03070
Class: Environmental Information Processing > Membrane transport

Gram-negative bacteria secrete a wide range of proteins whose functions include biogenesis of organelles, such as pilli and flagella, nutrient acquisition, virulence, and efflux of drugs and other toxins. Six distinct secretion systems have been shown to mediate protein export through the inner and outer membranes of Gram-negative bacteria. These pathways are highly conserved throughout the Gram-negative bacterial species. In Gram-positive bacteria, secreted proteins are commonly translocated across the single membrane by the Sec pathway or the two-arginine (Tat) pathway.
